Organism: Metapseudomonas resinovorans NBRC 106553. Proteins placed by automatic annotation (unreviewed entries).

Sub-pathway: acetoacetate from (S)-3-hydroxy-3-methylglutaryl-CoA
Step 1 of 1: hydroxymethylglutaryl-CoA lyase (EC 4.1.3.4). Genes: hmgL (PCA10_34740, S6AX59)
  (3S)-3-hydroxy-3-methylglutaryl-CoA = acetoacetate + acetyl-CoA [RHEA:24404]

Pathway: (S)-3-hydroxy-3-methylglutaryl-CoA degradation (metabolic intermediate metabolism) in Metapseudomonas resinovorans NBRC 106553.
